# Lysine degradation - Uncinocarpus reesii
KEGG pathway ure00310
Organism: Uncinocarpus reesii (Eukaryotes > Fungi > Ascomycetes > Eurotiomycetes)
Genes are placed on KEGG's reference pathway by orthology. The organism may not use every step.
Class: Metabolism > Amino acid metabolism

[Reactions]
- 5-Oxopentanoate <=> Glutarate. 5-Oxopentanoate + NAD+ + H2O <=> Glutarate + NADH + H+ (R02401, EC 1.2.1.20). Catalysed by succinate-semialdehyde dehydrogenase / glutarate-semialdehyde dehydrogenase: UREG_01846, UREG_02742.
- Glutaryl-CoA => Crotonoyl-CoA. Glutaryl-CoA + Electron-transferring flavoprotein <=> Crotonoyl-CoA + Reduced electron-transferring flavoprotein + CO2 (R02488, EC 1.3.8.6). Catalysed by glutaryl-CoA dehydrogenase: UREG_00537.
- Crotonoyl-CoA => (S)-3-Hydroxybutanoyl-CoA. (S)-3-Hydroxybutanoyl-CoA <=> Crotonoyl-CoA + H2O (R03026, EC 4.2.1.17). Catalysed by enoyl-CoA hydratase: UREG_01583.
- Acetoacetyl-CoA => Acetyl-CoA. 2 Acetyl-CoA <=> CoA + Acetoacetyl-CoA (R00238, EC 2.3.1.9). Catalysed by acetyl-CoA C-acetyltransferase: UREG_01473, UREG_02971.
- [Dihydrolipoyllysine-residue succinyltransferase] S-glutaryldihydrolipoyllysine => Glutaryl-CoA. Glutaryl-CoA + Enzyme N6-(dihydrolipoyl)lysine <=> CoA + [Dihydrolipoyllysine-residue succinyltransferase] S-glutaryldihydrolipoyllysine (R02571, EC 2.3.1.61). Catalysed by 2-oxoglutarate dehydrogenase E2 component (dihydrolipoamide succinyltransferase): UREG_06994.
- Enzyme N6-(dihydrolipoyl)lysine => Enzyme N6-(lipoyl)lysine. Enzyme N6-(dihydrolipoyl)lysine + NAD+ <=> Enzyme N6-(lipoyl)lysine + NADH + H+ (R07618, EC 1.8.1.4). Catalysed by dihydrolipoyl dehydrogenase: UREG_06178.
- L-Lysine => N6-(L-1,3-Dicarboxypropyl)-L-lysine. N6-(L-1,3-Dicarboxypropyl)-L-lysine + NAD+ + H2O <=> L-Lysine + 2-Oxoglutarate + NADH + H+ (R00715, EC 1.5.1.7). Catalysed by saccharopine dehydrogenase (NAD+, L-lysine forming): UREG_00224.
- N6-(L-1,3-Dicarboxypropyl)-L-lysine <=> L-2-Aminoadipate 6-semialdehyde. N6-(L-1,3-Dicarboxypropyl)-L-lysine + NADP+ + H2O <=> L-Glutamate + L-2-Aminoadipate 6-semialdehyde + NADPH + H+ (R02315, EC 1.5.1.10). Catalysed by saccharopine dehydrogenase (NADP+, L-glutamate forming): UREG_05275.
- L-Pipecolate => (S)-2,3,4,5-Tetrahydropyridine-2-carboxylate. L-Pipecolate + Oxygen <=> (S)-2,3,4,5-Tetrahydropyridine-2-carboxylate + Hydrogen peroxide (R02204, EC 1.5.3.7). Catalysed by sarcosine oxidase / L-pipecolate oxidase: UREG_07343.
- Protein lysine => Protein N6-methyl-L-lysine. Protein lysine + S-Adenosyl-L-methionine <=> Protein N6-methyl-L-lysine + S-Adenosyl-L-homocysteine (R03875, EC 2.1.1.354, 2.1.1.355, 2.1.1.359, 2.1.1.360). Catalysed by [histone H3]-lysine4 N-trimethyltransferase ASH1L: UREG_00487; [histone H3]-lysine9 N-trimethyltransferase SUV39H: UREG_05902; [histone H3]-lysine4 N-trimethyltransferase SETD1: UREG_07821; [histone H3]-lysine79 N-trimethyltransferase: UREG_05056; [histone H3]-lysine36 N-trimethyltransferase: UREG_04172.
- Protein N6-methyl-L-lysine => Protein N6,N6-dimethyl-L-lysine. S-Adenosyl-L-methionine + Protein N6-methyl-L-lysine <=> S-Adenosyl-L-homocysteine + Protein N6,N6-dimethyl-L-lysine (R04866, EC 2.1.1.354, 2.1.1.355, 2.1.1.359, 2.1.1.360, 2.1.1.362). Catalysed by [histone H3]-lysine4 N-trimethyltransferase ASH1L: UREG_00487; [histone H3]-lysine9 N-trimethyltransferase SUV39H: UREG_05902; [histone H3]-lysine4 N-trimethyltransferase SETD1: UREG_07821; [histone H3]-lysine79 N-trimethyltransferase: UREG_05056; [histone H4]-N-methyl-L-lysine20 N-methyltransferase: UREG_00803; [histone H3]-lysine36 N-trimethyltransferase: UREG_04172.
- Protein N6,N6-dimethyl-L-lysine => Protein N6,N6,N6-trimethyl-L-lysine. S-Adenosyl-L-methionine + Protein N6,N6-dimethyl-L-lysine <=> S-Adenosyl-L-homocysteine + Protein N6,N6,N6-trimethyl-L-lysine (R04867, EC 2.1.1.354, 2.1.1.355, 2.1.1.359, 2.1.1.360). Catalysed by [histone H3]-lysine4 N-trimethyltransferase ASH1L: UREG_00487; [histone H3]-lysine9 N-trimethyltransferase SUV39H: UREG_05902; [histone H3]-lysine4 N-trimethyltransferase SETD1: UREG_07821; [histone H3]-lysine79 N-trimethyltransferase: UREG_05056; [histone H3]-lysine36 N-trimethyltransferase: UREG_04172.
- N6,N6,N6-Trimethyl-L-lysine => (3S)-3-Hydroxy-N6,N6,N6-trimethyl-L-lysine. N6,N6,N6-Trimethyl-L-lysine + 2-Oxoglutarate + Oxygen <=> (3S)-3-Hydroxy-N6,N6,N6-trimethyl-L-lysine + Succinate + CO2 (R03451, EC 1.14.11.8). Catalysed by trimethyllysine dioxygenase: UREG_07329.
- 4-Trimethylammoniobutanal => 4-Trimethylammoniobutanoate. 4-Trimethylammoniobutanal + NAD+ + H2O <=> 4-Trimethylammoniobutanoate + NADH + H+ (R03283, EC 1.2.1.3). Catalysed by aldehyde dehydrogenase (NAD+): UREG_02786, UREG_04597, UREG_04722.

[Compounds on the reference map, across all species]
Acetyl-CoA; 2-Oxoglutarate; Glycine; Succinate; L-Lysine; Thiamin diphosphate; Butanoyl-CoA; Acetoacetate; 2-Oxoadipate; Acetoacetyl-CoA; L-Pipecolate; 5-Aminopentanoate; N6-(L-1,3-Dicarboxypropyl)-L-lysine; (S)-2,3,4,5-Tetrahydropyridine-2-carboxylate; Carnitine; Glutarate; Glutaryl-CoA; D-Lysine; Crotonoyl-CoA; L-2-Aminoadipate; 5-Aminopentanamide; (R)-2-Hydroxyglutarate; (3S)-3,6-Diaminohexanoate; (S)-3-Hydroxybutanoyl-CoA; 4-Trimethylammoniobutanal; 4-Trimethylammoniobutanoate; (3S,5S)-3,5-Diaminohexanoate; Procollagen 5-hydroxy-L-lysine; (3S)-3-Hydroxy-N6,N6,N6-trimethyl-L-lysine; Cadaverine; Protein lysine; N6-Acetyl-L-lysine; 5-Acetamidopentanoate; (S)-2-Hydroxyglutarate; 6-Amino-2-oxohexanoate; 5-Oxopentanoate; 5-Phosphooxy-L-lysine; (S)-5-Amino-3-oxohexanoic acid; N6,N6,N6-Trimethyl-L-lysine; D-Lysopine; L-2-Aminoadipate 6-semialdehyde; Delta1-Piperideine-2-carboxylate; 5-(D-Galactosyloxy)-L-lysine-procollagen; (2R,5S)-2,5-Diaminohexanoate; L-3-Aminobutyryl-CoA; Protein N6-methyl-L-lysine; Protein N6,N6-dimethyl-L-lysine; Protein N6,N6,N6-trimethyl-L-lysine; 6-Acetamido-2-oxohexanoate; 2-Amino-5-oxohexanoate; [Dihydrolipoyllysine-residue succinyltransferase] S-glutaryldihydrolipoyllysine; 5-Aminopentanal; Enzyme N6-(lipoyl)lysine; Enzyme N6-(dihydrolipoyl)lysine; L-Hydroxylysine; 4-Carboxy-1-hydroxybutyryl-ThPP

[Related pathways]
- Citrate cycle (TCA cycle); Lysine biosynthesis; Penicillin and cephalosporin biosynthesis; Biotin metabolism
